Organism: Trifolium pratense
Source: MapMan bin assignment (PLAZA 5.0)

Genes assigned to this bin (1):
- TPR.G20784

MapMan bin: Photosynthesis > calvin cycle > ribulose-1,5-bisphosphat carboxylase/oxygenase (RuBisCo) activity > RuBisCo assembly > assembly factor (RAF2)
Identifier: 1.2.1.2.6
Parent bin: Photosynthesis > calvin cycle > ribulose-1,5-bisphosphat carboxylase/oxygenase (RuBisCo) activity > RuBisCo assembly
